3-phenylpropanoate degradation in Pandoraea sputorum

Class: Aromatic compound metabolism. Proteins placed by automatic annotation (unreviewed entries).

Member: 3-(3-hydroxy-phenyl)propanoic acid hydroxylase (EC 1.14.13.127). Genes: mhpA_2 (SAMEA4530655_00703, A0A239S910)
  3-(3-hydroxyphenyl)propanoate + NADH + O2 + H(+) = 3-(2,3-dihydroxyphenyl)propanoate + NAD(+) + H2O [RHEA:24785]
  (2E)-3-(3-hydroxyphenyl)prop-2-enoate + NADH + O2 + H(+) = (2E)-3-(2,3-dihydroxyphenyl)prop-2-enoate + NAD(+) + H2O [RHEA:27846]
Member: 3-carboxyethylcatechol 2,3-dioxygenase (EC 1.13.11.16). Genes: mhpB (SAMEA4530655_00704, A0A239S9I0)
  (2E)-3-(2,3-dihydroxyphenyl)prop-2-enoate + O2 = (2Z,4E,7E)-2-hydroxy-6-oxonona-2,4,7-trienedioate + H(+) [RHEA:25054]
  3-(2,3-dihydroxyphenyl)propanoate + O2 = (2Z,4E)-2-hydroxy-6-oxonona-2,4-dienedioate + H(+) [RHEA:23840]
